2-deoxy-D-ribose 1-phosphate degradation in Phorcysia thermohydrogeniphila

Class: Carbohydrate degradation. Proteins placed by automatic annotation (unreviewed entries).

Sub-pathway: D-glyceraldehyde 3-phosphate and acetaldehyde from 2-deoxy-alpha-D-ribose 1-phosphate
Step 2 of 2: deoxyribose-phosphate aldolase (EC 4.1.2.4). Genes: deoC (CLV27_1545, A0A4R1G659)
  2-deoxy-D-ribose 5-phosphate = D-glyceraldehyde 3-phosphate + acetaldehyde [RHEA:12821]
